Protein lipoylation via exogenous pathway in Brugia malayi

Class: Protein modification. Proteins placed by automatic annotation (unreviewed entries).

Other members. Genes: Bm2778 (A0A0K0J7E9)
